Pathway: Nitrotoluene degradation - Pseudobacter ginsenosidimutans
KEGG pathway pgo00633
Organism: Pseudobacter ginsenosidimutans (Prokaryotes > Bacteria > Bacteroidota > Pseudobacter)
Genes are placed on KEGG's reference pathway by orthology. The organism may not use every step.
Class: Metabolism > Xenobiotics biodegradation and metabolism

[Reactions]
  Trinitrotoluene => 4-Hydroxylamino-2,6-dinitrotoluene. Trinitrotoluene + 2 NADPH + 2 H+ <=> 4-Hydroxylamino-2,6-dinitrotoluene + 2 NADP+ + H2O (R08014, EC 1.-.-.-). Catalysed by N-ethylmaleimide reductase: FSB84_17710, FSB84_26600.
  Trinitrotoluene => 4-Hydroxylamino-2,6-dinitrotoluene. Trinitrotoluene + 2 NADH + 2 H+ <=> 4-Hydroxylamino-2,6-dinitrotoluene + 2 NAD+ + H2O (R08017, EC 1.-.-.-). Catalysed by N-ethylmaleimide reductase: FSB84_17710, FSB84_26600.
  Trinitrotoluene => 2-Hydroxylamino-4,6-dinitrotoluene. Trinitrotoluene + 2 NADH + 2 H+ <=> 2-Hydroxylamino-4,6-dinitrotoluene + 2 NAD+ + H2O (R08042, EC 1.-.-.-). Catalysed by N-ethylmaleimide reductase: FSB84_17710, FSB84_26600.
